Chorismate biosynthesis in Knoellia koreensis

Class: Metabolic intermediate biosynthesis. Proteins placed by automatic annotation (unreviewed entries).

Sub-pathway: chorismate from D-erythrose 4-phosphate and phosphoenolpyruvate
Step 1 of 7: 3-deoxy-7-phosphoheptulonate synthase (EC 2.5.1.54). Genes: HJG52_04295 (A0A849HEZ1)
  D-erythrose 4-phosphate + phosphoenolpyruvate + H2O = 7-phospho-2-dehydro-3-deoxy-D-arabino-heptonate + phosphate [RHEA:14717]
Step 2 of 7: 3-dehydroquinate synthase (EC 4.2.3.4). Genes: aroB (HJG52_01745, A0A849HDL0)
  7-phospho-2-dehydro-3-deoxy-D-arabino-heptonate = 3-dehydroquinate + phosphate [RHEA:21968]
Step 3 of 7: 3-dehydroquinate dehydratase (EC 4.2.1.10). Genes: aroQ (HJG52_15940, A0A849HCL2)
  3-dehydroquinate = 3-dehydroshikimate + H2O [RHEA:21096]
Step 5 of 7: shikimate kinase (EC 2.7.1.71). Genes: aroK (HJG52_01740, A0A849HDK2)
  shikimate + ATP = 3-phosphoshikimate + ADP + H(+) [RHEA:13121]
Step 6 of 7: 3-phosphoshikimate 1-carboxyvinyltransferase (EC 2.5.1.19). Genes: aroA (HJG52_07260, A0A849HGP4)
  3-phosphoshikimate + phosphoenolpyruvate = 5-O-(1-carboxyvinyl)-3-phosphoshikimate + phosphate [RHEA:21256]
Step 7 of 7: chorismate synthase (EC 4.2.3.5). Genes: aroC (HJG52_01735, A0A849HBL2)
  5-O-(1-carboxyvinyl)-3-phosphoshikimate = chorismate + phosphate [RHEA:21020]
